Organism: Dothidotthia symphoricarpi CBS 119687. Proteins placed by automatic annotation (unreviewed entries).

Sub-pathway: GMP from XMP (L-Gln route)
Step 1 of 1: GMP synthase (glutamine-hydrolyzing) (EC 6.3.5.2). Genes: P153DRAFT_316209 (A0A6A6AE23)
  XMP + L-glutamine + ATP + H2O = GMP + L-glutamate + AMP + diphosphate + 2 H(+) [RHEA:11680]

Pathway: GMP biosynthesis (purine metabolism) in Dothidotthia symphoricarpi CBS 119687.
